# Solute transport > carrier-mediated transport > CDF superfamily > CaCA family

Organism: Solanum lycopersicum
Source: MapMan bin assignment (PLAZA 5.0)

Solute transport > carrier-mediated transport > CDF superfamily > CaCA family > cation antiporter (CAX) (6):
- LOC101250779 (vacuolar cation/proton exchanger 3-like)
- LOC101252790 (vacuolar cation/proton exchanger 3)
- LOC101254519 (vacuolar cation/proton exchanger 3)
- LOC101265339 (vacuolar cation/proton exchanger 3-like)
- LOC101267212 (vacuolar cation/proton exchanger 3)
- Solyc12g011070.3

Solute transport > carrier-mediated transport > CDF superfamily > CaCA family > cation:calcium cation exchanger (CCX) (5):
- LOC101248713 (cation/calcium exchanger 1)
- Solyc02g069710.4
- Solyc07g042000.4
- LOC101250521 (cation/calcium exchanger 1-like)
- Solyc01g098800.4

Solute transport > carrier-mediated transport > CDF superfamily > CaCA family > magnesium cation:proton antiporter (MHX) (1):
MHX

Solute transport > carrier-mediated transport > CDF superfamily > CaCA family > cation exchanger (NCL/EF-CAX) (4):
- Solyc03g006260.4
- Solyc02g077270.4
- LOC101263533 (sodium/calcium exchanger NCL)
- LOC101257045 (sodium/calcium exchanger NCL)

Identifier: 24.2.9.1
Parent bin: Solute transport > carrier-mediated transport > CDF superfamily
Child terms with annotated genes: Solute transport > carrier-mediated transport > CDF superfamily > CaCA family > cation antiporter (CAX) (6); Solute transport > carrier-mediated transport > CDF superfamily > CaCA family > cation:calcium cation exchanger (CCX) (5); Solute transport > carrier-mediated transport > CDF superfamily > CaCA family > magnesium cation:proton antiporter (MHX) (1); Solute transport > carrier-mediated transport > CDF superfamily > CaCA family > cation exchanger (NCL/EF-CAX) (4)
